Guanine degradation in Lynx canadensis

Class: Purine metabolism. Proteins placed by automatic annotation (unreviewed entries).

Sub-pathway: xanthine from guanine
Step 1 of 1: guanine deaminase (EC 3.5.4.3). Genes: GDA (A0A667IUT0)
  guanine + H2O + H(+) = xanthine + NH4(+) [RHEA:14665]
